Chromatin organisation > histone chaperone activities > CAF1 histone chaperone complex > component CAF1b/FAS2
Lotus japonicus, MapMan bin assignment (PLAZA 5.0)

Identifier: 12.2.1.2
Parent bin: Chromatin organisation > histone chaperone activities > CAF1 histone chaperone complex

Genes assigned to this bin (2):
- Lj3g0011305
- Lj4g0023934
